Non-homologous end-joining - Coturnix japonica (Japanese quail)
KEGG pathway cjo03450
Organism: Coturnix japonica (Japanese quail) (Eukaryotes > Animals > Birds > Galliformes)
Genes are placed on KEGG's reference pathway by orthology. The organism may not use every step.
Class: Genetic Information Processing > Replication and repair

Genes
XRCC6 (107313137): X-ray repair cross-complementing protein 6 isoform X1 [K10884]
XRCC5 (107316799): X-ray repair cross-complementing protein 5 [K10885]
DCLRE1C (107319508): protein artemis isoform X1 [K10887; EC 3.1.-.-]
PRKDC (107310139): DNA-dependent protein kinase catalytic subunit isoform X1 [K06642; EC 2.7.11.1]
POLL (107316010): DNA polymerase lambda [K03512; EC 2.7.7.7, 4.2.99.-]
DNTT (107316113): DNA nucleotidylexotransferase isoform X1 [K00977; EC 2.7.7.31]
LIG4 (107307952): DNA ligase 4 [K10777; EC 6.5.1.1]
XRCC4 (107306521): LOW QUALITY PROTEIN: DNA repair protein XRCC4 [K10886]
RAD50 (107320089): DNA repair protein RAD50 [K10866; EC 3.6.-.-]
MRE11 (107308433): double-strand break repair protein MRE11 [K10865]
FEN1 (107314208): flap endonuclease 1 [K04799; EC 3.1.-.-]
